Glycogen metabolism in Euroglyphus maynei

Class: Glycan biosynthesis. Proteins placed by automatic annotation (unreviewed entries).

Other members. Genes: BLA29_000282 (A0A1Y3B1J1), BLA29_000950 (A0A1Y3BNH3), BLA29_002048 (A0A1Y3BS67)
